# Cell wall organisation > hemicellulose > xylan > biosynthesis > xylosyltransferase activities

Organism: Phyllostachys edulis
Source: MapMan bin assignment (PLAZA 5.0)

Cell wall organisation > hemicellulose > xylan > biosynthesis > xylosyltransferase activities > xylosyltransferase (IRX9) (14):
- PH02Gene39249
- PH02Gene41747
- PH02Gene04386
- PH02Gene44745
- PH02Gene15591
- PH02Gene37303
- PH02Gene01387
- PH02Gene40286
- PH02Gene39763
- PH02Gene04283
- PH02Gene16643
- PH02Gene00093
- PH02Gene38222
- PH02Gene44132

Cell wall organisation > hemicellulose > xylan > biosynthesis > xylosyltransferase activities > xylosyltransferase (IRX10) (9):
- PH02Gene05811
- PH02Gene07281
- PH02Gene07282
- PH02Gene07283
- PH02Gene08956
- PH02Gene12062
- PH02Gene12063
- PH02Gene17423
- PH02Gene22390

Cell wall organisation > hemicellulose > xylan > biosynthesis > xylosyltransferase activities > xylosyltransferase (IRX14) (4):
PH02Gene08988, PH02Gene45587, PH02Gene37058, PH02Gene00471

Cell wall organisation > hemicellulose > xylan > biosynthesis > xylosyltransferase activities > xylan beta-1,2-xylosyltransferase (6):
PH02Gene38441, PH02Gene47131, PH02Gene47133, PH02Gene41397, PH02Gene50130, PH02Gene23152

Identifier: 21.2.2.1.3
Parent bin: Cell wall organisation > hemicellulose > xylan > biosynthesis
Child terms with annotated genes: Cell wall organisation > hemicellulose > xylan > biosynthesis > xylosyltransferase activities > xylosyltransferase (IRX9) (14); Cell wall organisation > hemicellulose > xylan > biosynthesis > xylosyltransferase activities > xylosyltransferase (IRX10) (9); Cell wall organisation > hemicellulose > xylan > biosynthesis > xylosyltransferase activities > xylosyltransferase (IRX14) (4); Cell wall organisation > hemicellulose > xylan > biosynthesis > xylosyltransferase activities > xylan beta-1,2-xylosyltransferase (6)
